Pentose phosphate pathway in Roseiflexus RS-1

Genome GCF_000016665.1 (Chloroflexota); 5 of 8 orthologous groups present.

- Zwf, Glucose-6-phosphate dehydrogenase (COG0364; EC 1.1.1.49): ROSERS_RS13220 (WP_011957282.1, 513 aa)
  D-glucose 6-phosphate + NADP(+) = 6-phospho-D-glucono-1,5-lactone + NADPH + H(+)
- Rpe, Ribulose-5-phosphate 3-epimerase (COG0036; EC 5.1.3.1): ROSERS_RS09210 (WP_232282800.1, 235 aa)
  D-ribulose 5-phosphate = D-xylulose 5-phosphate
- RpiA, Ribose 5-phosphate isomerase A (COG0120; EC 5.3.1.6): ROSERS_RS14975 (WP_011957622.1, 233 aa)
  aldehydo-D-ribose 5-phosphate = D-ribulose 5-phosphate
- TktA, Transketolase (COG0021; EC 2.2.1.1): ROSERS_RS23710 (WP_011959282.1, 674 aa)
  D-sedoheptulose 7-phosphate + D-glyceraldehyde 3-phosphate = aldehydo-D-ribose 5-phosphate + D-xylulose 5-phosphate
- TalB, Transaldolase (COG0176; EC 2.2.1.2): ROSERS_RS23715 (WP_011959283.1, 217 aa)
  D-sedoheptulose 7-phosphate + D-glyceraldehyde 3-phosphate = D-erythrose 4-phosphate + beta-D-fructose 6-phosphate
Not found in this genome: Pgl (COG0363), Gnd (COG0362), RpiB (COG0698)
